Lipid IV(A) biosynthesis in Hymenobacter taeanensis

Class: Glycolipid biosynthesis. Proteins placed by automatic annotation (unreviewed entries).

Sub-pathway: lipid IV(A) from (3R)-3-hydroxytetradecanoyl-[acyl-carrier-protein] and UDP-N-acetyl-alpha-D-glucosamine
Step 2 of 6: UDP-3-O-acyl-N-acetylglucosamine deacetylase (EC 3.5.1.108); 3-hydroxyacyl-[acyl-carrier-protein] dehydratase (EC 4.2.1.59). Genes: fabZ (HMJ29_16555, A0A6M6BK80)
  a UDP-3-O-[(3R)-3-hydroxyacyl]-N-acetyl-alpha-D-glucosamine + H2O = a UDP-3-O-[(3R)-3-hydroxyacyl]-alpha-D-glucosamine + acetate [RHEA:67816]
  a (3R)-hydroxyacyl-[ACP] = a (2E)-enoyl-[ACP] + H2O [RHEA:13097]
Step 6 of 6: tetraacyldisaccharide 4'-kinase (EC 2.7.1.130). Genes: lpxK (HMJ29_18455, A0A6M6BQS5)
  a lipid A disaccharide + ATP = a lipid IVA + ADP + H(+) [RHEA:67840]
